Transport, extracellular in Glaciecola pallidula DSM 14239 ACAM 615
Subsystem of EMBL GEMs Glaciecola pallidula DSM 14239 ACAM 615, a genome-scale metabolic model of Glaciecola pallidula DSM 14239 ACAM 615. It holds 31 reactions and 29 genes.
The model file names no subsystems; reactions are grouped by the subsystem or pathway that their identifiers have in BiGG, VMH, KEGG or MetaCyc, so a group may be only a fragment of its pathway.

- Acetaldehyde [extracellular space] ⇌ Acetaldehyde [cytosol]. Acetaldehyde reversible transport, spontaneous (no gene).
- Adenine [extracellular space] + H+ [extracellular space] → Adenine [cytosol] + H+ [cytosol]. Adenine transport in via proton symport, encoded by WP_006009172.1.
- L-Alanine [extracellular space] + H+ [extracellular space] ⇌ L-Alanine [cytosol] + H+ [cytosol]. L alanine reversible transport via proton symport, encoded by WP_006010356.1 or WP_026843777.1.
- L-Alanine [extracellular space] + Sodium [extracellular space] → L-Alanine [cytosol] + Sodium [cytosol]. Alanine-Sodium symporter, encoded by WP_006010356.1.
- L-Arginine [extracellular space] + H+ [extracellular space] → L-Arginine [cytosol] + H+ [cytosol]. L arganine reversible transport via proton symport, encoded by WP_081585763.1.
- Choline [extracellular space] + H+ [extracellular space] ⇌ Choline [cytosol] + H+ [cytosol]. Choline transport via proton symport, encoded by WP_006009314.1 or WP_006012844.1.
- CO2 [extracellular space] ⇌ CO2 [cytosol]. CO2 transporter via diffusion, spontaneous (no gene).
- Deoxyadenosine [extracellular space] + H+ [extracellular space] → Deoxyadenosine [cytosol] + H+ [cytosol]. Deoxyadenosine transport in via proton symport, encoded by WP_006013852.1.
- Deoxycytidine [extracellular space] + H+ [extracellular space] → Deoxycytidine [cytosol] + H+ [cytosol]. Deoxycytidine transport in via proton symport, encoded by WP_006013852.1.
- ATP [cytosol] + H2O [cytosol] + Deoxyribose [extracellular space] → ADP [cytosol] + H+ [cytosol] + Phosphate [cytosol] + Deoxyribose [cytosol]. Deoxyribose transport via ABC system, no gene assigned.
- Deoxyuridine [extracellular space] + H+ [extracellular space] → Deoxyuridine [cytosol] + H+ [cytosol]. Deoxyuridine transport in via proton symport, encoded by WP_006013852.1.
- Glycine [extracellular space] + H+ [extracellular space] ⇌ Glycine [cytosol] + H+ [cytosol]. Glycine reversible transport via proton symport, encoded by WP_026843777.1.
- Guanine [extracellular space] + H+ [extracellular space] → Guanine [cytosol] + H+ [cytosol]. Guanine reversible transport via proton symport, encoded by WP_006009172.1 or WP_006011428.1.
- H2O [extracellular space] ⇌ H2O [cytosol]. H2O transport via diffusion, spontaneous (no gene).
- Hydrogen sulfide [extracellular space] ⇌ Hydrogen sulfide [cytosol]. H2St, spontaneous (no gene).
- H+ [extracellular space] + Hypoxanthine [extracellular space] → H+ [cytosol] + Hypoxanthine [cytosol]. Hypoxanthine reversible transport via proton symport, encoded by WP_006011428.1.
- H+ [extracellular space] + Potassium [extracellular space] → H+ [cytosol] + Potassium [cytosol]. Potassium reversible transport  via proton symport, encoded by WP_006007879.1 or WP_034897233.1.
- H+ [extracellular space] + Lactose [extracellular space] ⇌ H+ [cytosol] + Lactose [cytosol]. Lactose transport via proton symport, no gene assigned.
- H+ [extracellular space] + Melibiose [extracellular space] → H+ [cytosol] + Melibiose [cytosol]. Melibiose transport in via symport, no gene assigned.
- Sodium [cytosol] + H+ [extracellular space] → H+ [cytosol] + Sodium [extracellular space]. Sodium proton antiporter  HNA is 11, encoded by WP_006009451.1 or WP_006009589.1 or WP_006009720.1 or WP_006009721.1 or WP_006009722.1 or WP_006009723.1 or WP_006009726.1 or WP_006011633.1 or WP_026843845.1.
- Ammonium [extracellular space] ⇌ Ammonium [cytosol]. Ammonia reversible transport, encoded by WP_006011140.1 (can also be spontaneous).
- NMN [extracellular space] → NMN [cytosol]. NMN permease, encoded by WP_006013022.1.
- O2 [extracellular space] ⇌ O2 [cytosol]. O2 transport  diffusion, spontaneous (no gene).
- H+ [extracellular space] + Phosphate [extracellular space] ⇌ H+ [cytosol] + Phosphate [cytosol]. Phosphate reversible transport via symport, encoded by WP_006013466.1 or WP_006013472.1 or WP_006015554.1.
- Sodium [extracellular space] + (R)-Pantothenate [extracellular space] ⇌ Sodium [cytosol] + (R)-Pantothenate [cytosol]. Pantothenate sodium symporter, encoded by WP_006011626.1.
- H+ [extracellular space] + L-Proline [extracellular space] ⇌ H+ [cytosol] + L-Proline [cytosol]. L proline reversible transport via proton symport, encoded by WP_006010649.1.
- Sodium [extracellular space] + L-Proline [extracellular space] → Sodium [cytosol] + L-Proline [cytosol]. Na+/Proline-L symporter, encoded by WP_006009423.1 or WP_006010649.1.
- Spermidine [cytosol] + H+ [extracellular space] → H+ [cytosol] + Spermidine [extracellular space]. Spermidine transport out via proton antiport, encoded by WP_006008595.1.
- H+ [extracellular space] + Succinate [extracellular space] ⇌ H+ [cytosol] + Succinate [cytosol]. Succinate transport via proton symport, encoded by WP_051288516.1.
- Urea [extracellular space] ⇌ Urea [cytosol]. Urea transport via facilitate diffusion, no gene assigned.
- H+ [extracellular space] + Uridine [extracellular space] → H+ [cytosol] + Uridine [cytosol]. Uridine transport in via proton symport, encoded by WP_006013852.1.

Genes: WP_006009172.1, WP_006010356.1, WP_026843777.1, WP_081585763.1, WP_006009314.1, WP_006012844.1, WP_006013852.1, WP_006011428.1, WP_006007879.1, WP_034897233.1, WP_006009451.1, WP_006009589.1, WP_006009720.1, WP_006009721.1, WP_006009722.1, WP_006009723.1, WP_006009726.1, WP_006011633.1, WP_026843845.1, WP_006011140.1, WP_006013022.1, WP_006013466.1, WP_006013472.1, WP_006015554.1, WP_006011626.1, WP_006010649.1, WP_006009423.1, WP_006008595.1, WP_051288516.1